Organism: Halorubrum salinarum. Proteins placed by automatic annotation (unreviewed entries).

Sub-pathway: N-formimidoyl-L-glutamate from L-histidine
Step 1 of 3: histidine ammonia-lyase (EC 4.3.1.3). Genes: hutH (HPS36_15940, A0A7D4D1G5)
  L-histidine = trans-urocanate + NH4(+) [RHEA:21232]
Step 2 of 3: urocanate hydratase (EC 4.2.1.49). Genes: hutU (HPS36_15875, A0A7D3Y3F9), hutU (HPS36_15925, A0A7D4BTI8)
  4-imidazolone-5-propanoate = trans-urocanate + H2O [RHEA:13101]
Step 3 of 3: imidazolonepropionase (EC 3.5.2.7). Genes: hutI (HPS36_15935, A0A7D4D4H8)
  4-imidazolone-5-propanoate + H2O = N-formimidoyl-L-glutamate [RHEA:23660]

Pathway: L-histidine degradation into L-glutamate (amino-acid degradation) in Halorubrum salinarum.
